# Nucleotide metabolism > deoxynucleotides > biosynthesis > ribonucleoside-diphosphate reductase heterodimer

Organism: Brassica rapa
Source: MapMan bin assignment (PLAZA 5.0)

Nucleotide metabolism > deoxynucleotides > biosynthesis > ribonucleoside-diphosphate reductase heterodimer > large subunit (2):
BraA08t34320Z, BraA06t27500Z

Nucleotide metabolism > deoxynucleotides > biosynthesis > ribonucleoside-diphosphate reductase heterodimer > small subunit (3):
- BraA02t08511Z
- BraA06t27076Z
- BraA07t28674Z

Identifier: 6.3.1.1
Parent bin: Nucleotide metabolism > deoxynucleotides > biosynthesis
Child terms with annotated genes: Nucleotide metabolism > deoxynucleotides > biosynthesis > ribonucleoside-diphosphate reductase heterodimer > large subunit (2); Nucleotide metabolism > deoxynucleotides > biosynthesis > ribonucleoside-diphosphate reductase heterodimer > small subunit (3)
